# Quorum sensing - Comamonas terrigena
KEGG pathway ctez02024
Organism: Comamonas terrigena (Prokaryotes > Bacteria > Betaproteobacteria > Comamonas)
Projected from a reference pathway through KEGG orthologs, so not all of it need apply to this organism.
Only part of this genome's gene assignments is listed here.
Class: Cellular Processes > Cellular community - prokaryotes

Interactions and regulation (reference wiring, genes placed by orthology):
- Key: -> activation, -| inhibition, => induced expression, =| repressed expression, --- binding, -+- dissociation, ..> indirect effect, -/- lost interaction, ... state change.
- CT3_17430 [qseC] -> CT3_17440 [qseB]; kdpE (phosphorylation)
- CT3_17440 [qseB] => flhD; flhC

Genes:
- aroG_1 (CT3_35290): 3-deoxy-7-phosphoheptulonate synthase [K01626; EC 2.5.1.54]
- aroG_2 (CT3_39360): 3-deoxy-7-phosphoheptulonate synthase [K01626; EC 2.5.1.54]
- trpE (CT3_38880): anthranilate synthase component I [K01657; EC 4.1.3.27]
- trpG (CT3_38860): anthranilate synthase component II [K01658; EC 4.1.3.27]
- fadD_1 (CT3_36820): long-chain-fatty-acid--CoA ligase [K01897; EC 6.2.1.3]
- CT3_37720: long-chain-fatty-acid---CoA ligase [K01897; EC 6.2.1.3]
- fadD_2 (CT3_40040): long-chain-fatty-acid--CoA ligase [K01897; EC 6.2.1.3]
- CT3_23480: hypothetical protein [K01995]
- CT3_23470: ABC transporter ATP-binding protein [K01996]
- CT3_23500: branched-chain amino acid ABC transporter permease [K01997]
- CT3_01100: branched-chain amino acid ABC transporter permease [K01998]
- CT3_03540: branched-chain amino acid ABC transporter permease [K01998]
- CT3_10930: branched-chain amino acid ABC transporter permease [K01998]
- CT3_37750: branched-chain amino acid ABC transporter permease [K01998]
- CT3_10910: branched-chain amino acid ABC transporter substrate-binding protein [K01999]
- CT3_33190: ABC transporter permease [K01999]
- CT3_25740: putative spermidine/putrescine transport system substrate-binding protein [K02055]
- flhC (CT3_34900): flagellar transcriptional activator FlhC [K02402]
- flhD (CT3_34890): flagellar transcriptional activator FlhD [K02403]
- secA (CT3_07170): preprotein translocase subunit SecA [K03070; EC 7.4.2.8]
- secB (CT3_10030): preprotein translocase subunit SecB [K03071]
- secE (CT3_03190): preprotein translocase subunit SecE [K03073]
- CT3_10710: preprotein translocase subunit SecG [K03075]
- secY (CT3_38460): preprotein translocase subunit SecY [K03076]
- ffh (CT3_34910): signal recognition particle subunit SRP54 [K03106; EC 3.6.5.4]
- ftsY (CT3_09860): fused signal recognition particle receptor [K03110]
- yajC (CT3_40640): preprotein translocase subunit YajC [K03210]
- yidC (CT3_41550): YidC/Oxa1 family membrane protein insertase [K03217]
- hfq (CT3_30290): host factor-I protein [K03666]
- CT3_17430: two-component system, OmpR family, sensor histidine kinase QseC [K07645; EC 2.7.13.3]
- CT3_17440: two-component system, OmpR family, response regulator QseB [K07666]
- kdpE (CT3_05100): two-component system, OmpR family, KDP operon response regulator KdpE [K07667]
- CT3_25860: bacterial/archaeal transporter family-2 protein [K09936]
- CT3_17110: Crp/Fnr family transcriptional regulator [K10914]
- CT3_26740: hypothetical protein [K10914]
- ribD (CT3_10660): diaminohydroxyphosphoribosylaminopyrimidine deaminase / 5-amino-6-(5-phosphoribosylamino)uracil reductase [K11752; EC 3.5.4.26, 1.1.1.193]
- CT3_13740: outer membrane protein [K18139]
- CT3_18090: RND efflux system hypothetical protein [K18139]
- CT3_38110: RND transporter [K18139]
